EMBL GEMs Demetria terragena DSM 11295: Cofactor and Prosthetic Group Biosynthesis
Organism: Demetria terragena DSM 11295
116 reactions and 98 genes.
The model file names no subsystems; reactions are grouped by the subsystem or pathway that their identifiers have in BiGG, VMH, KEGG or MetaCyc, so a group may be only a fragment of its pathway.

1. 4-amino-4-deoxychorismate synthase, EC 2.6.1.85
   Chorismate + L-Glutamine -> 4-amino-4-deoxychorismate + L-Glutamate  (cytosol)
   Genes: WP_018155960.1 or (WP_018155960.1 and WP_018157509.1)

2. 4-aminobenzoate synthase, EC 4.1.3.38
   4-amino-4-deoxychorismate -> 4-Aminobenzoate + H+ + Pyruvate  (cytosol)
   Genes: WP_018155692.1 or WP_018155960.1

3. 1-deoxy-D-xylulose 5-phosphate synthase, EC 2.2.1.7
   Glyceraldehyde 3-phosphate + H+ + Pyruvate -> CO2 + 1-deoxy-D-xylulose 5-phosphate  (cytosol)
   Genes: WP_040385511.1

4. 1-deoxy-D-xylulose reductoisomerase, EC 1.1.1.267
   1-deoxy-D-xylulose 5-phosphate + H+ + NADPH -> 2-C-methyl-D-erythritol 4-phosphate + NADP+  (cytosol)
   Genes: WP_018155602.1

5. 2-C-methyl-D-erythritol 4-phosphate cytidylyltransferase, EC 2.7.7.60
   2-C-methyl-D-erythritol 4-phosphate + CTP + H+ -> 4-(cytidine 5'-diphospho)-2-C-methyl-D-erythritol + Diphosphate  (cytosol)
   Genes: WP_018156987.1 or WP_018158082.1

6. 4-(cytidine 5'-diphospho)-2-C-methyl-D-erythritol kinase, EC 2.7.1.148
   4-(cytidine 5'-diphospho)-2-C-methyl-D-erythritol + ATP -> 2-phospho-4-(cytidine 5'-diphospho)-2-C-methyl-D-erythritol + ADP + H+  (cytosol)
   Genes: WP_018158229.1

7. 2-C-methyl-D-erythritol 2,4-cyclodiphosphate synthase, EC 4.6.1.12
   2-phospho-4-(cytidine 5'-diphospho)-2-C-methyl-D-erythritol -> 2-C-methyl-D-erythritol 2,4-cyclodiphosphate + CMP  (cytosol)
   Genes: WP_018158083.1

8. 2C-methyl-D-erythritol 2,4 cyclodiphosphate dehydratase
   2-C-methyl-D-erythritol 2,4-cyclodiphosphate + NADH -> 1-hydroxy-2-methyl-2-(E)-butenyl 4-diphosphate + H2O + NAD+  (cytosol)
   Genes: WP_040385171.1

9. 1-hydroxy-2-methyl-2-(E)-butenyl 4-diphosphate reductase (dmpp), EC 1.17.1.2
   H+ + 1-hydroxy-2-methyl-2-(E)-butenyl 4-diphosphate + NADH -> Dimethylallyl diphosphate + H2O + NAD+  (cytosol)
   Genes: WP_026181000.1 or WP_051080219.1

10. Dimethylallyltranstransferase, EC 2.5.1.1
   Dimethylallyl diphosphate + Isopentenyl diphosphate -> Geranyl diphosphate + Diphosphate  (cytosol)
   Genes: WP_018156163.1 or WP_018157000.1

11. Geranyltranstransferase, EC 2.5.1.10
   Geranyl diphosphate + Isopentenyl diphosphate -> Farnesyl diphosphate + Diphosphate  (cytosol)
   Genes: WP_018155003.1 or WP_018156163.1 or WP_018157000.1

12. Octaprenyl pyrophosphate synthase, EC 2.5.1.90
   Farnesyl diphosphate + 5 Isopentenyl diphosphate -> All-trans-Octaprenyl diphosphate + 5 Diphosphate  (cytosol)
   Genes: WP_018157000.1

13. 1,4-dihydroxy-2-naphthoate octaprenyltransferase
   1,4-Dihydroxy-2-naphthoate + All-trans-Octaprenyl diphosphate -> 2-Demethylmenaquinone 8 + CO2 + H+ + Diphosphate  (cytosol)
   Genes: WP_018157052.1

14. S-adenosylmethione:2-demethylmenaquinone methyltransferase
   2-Demethylmenaquinone 8 + S-Adenosyl-L-methionine -> S-Adenosyl-L-homocysteine + H+ + Menaquinone 8  (cytosol)
   Genes: WP_018157735.1

15. L-aspartate oxidase
   L-Aspartate + Menaquinone 8 -> H+ + Iminoaspartate + Menaquinol 8  (cytosol)
   Genes: WP_018155064.1

16. Quinolinate synthase, EC 2.5.1.72
   Dihydroxyacetone phosphate + Iminoaspartate -> 2 H2O + Phosphate + Quinolinate  (cytosol)
   Genes: WP_018155065.1

17. Nicotinate-nucleotide diphosphorylase (carboxylating), EC 2.4.2.19
   2 H+ + 5-Phospho-alpha-D-ribose 1-diphosphate + Quinolinate -> CO2 + Nicotinate D-ribonucleotide + Diphosphate  (cytosol)
   Genes: WP_018155063.1

18. 1-hydroxy-2-methyl-2-(E)-butenyl 4-diphosphate reductase (ipdp), EC 1.17.1.2
   H+ + 1-hydroxy-2-methyl-2-(E)-butenyl 4-diphosphate + NADH -> H2O + Isopentenyl diphosphate + NAD+  (cytosol)
   Genes: WP_026181000.1 or WP_051080219.1

19. Pyridoxine 5'-phosphate synthase
   1-deoxy-D-xylulose 5-phosphate + NAD+ + O-Phospho-4-hydroxy-L-threonine -> CO2 + H+ + 2 H2O + NADH + Pyridoxine 5'-phosphate + Phosphate  (cytosol)

20. Pyridoxine 5'-phosphate oxidase, EC 1.4.3.5
   O2 + Pyridoxine 5'-phosphate -> Hydrogen peroxide + Pyridoxal 5'-phosphate  (cytosol)
   Genes: WP_018156816.1 or WP_018158166.1

21. D-alanine transaminase
   D-Alanine + Pyridoxal 5'-phosphate -> Pyridoxamine 5'-phosphate + Pyruvate  (cytosol)

22. Hypothetical enyme, EC 3.1.3.74
   H2O + Pyridoxamine 5'-phosphate -> Phosphate + Pyridoxamine  (cytosol)
   Genes: WP_040385032.1

23. Pyridoxamine kinase, EC 2.7.1.35
   ATP + Pyridoxamine -> ADP + H+ + Pyridoxamine 5'-phosphate  (cytosol)
   Genes: WP_018157471.1

24. Pyridoxamine 5'-phosphate oxidase, EC 1.4.3.5
   H2O + O2 + Pyridoxamine 5'-phosphate -> Hydrogen peroxide + Ammonium + Pyridoxal 5'-phosphate  (cytosol)
   Genes: WP_018156816.1 or WP_018158166.1

25. Pyridoxal 5-phosphate phosphatase, EC 3.1.3.74
   H2O + Pyridoxal 5'-phosphate -> Phosphate + Pyridoxal  (cytosol)
   Genes: WP_018156493.1 or WP_018157367.1 or WP_018157471.1 or WP_040385032.1

26. Pyridoxal kinase, EC 2.7.1.35
   ATP + Pyridoxal -> ADP + H+ + Pyridoxal 5'-phosphate  (cytosol)
   Genes: WP_018157471.1

27. Pyridoxine 5-phosphate phosphatase, EC 3.1.3.74
   H2O + Pyridoxine 5'-phosphate -> Phosphate + Pyridoxine  (cytosol)
   Genes: WP_018156493.1 or WP_018157367.1 or WP_018157471.1 or WP_040385032.1

28. Pyridoxine kinase, EC 2.7.1.35
   ATP + Pyridoxine -> ADP + H+ + Pyridoxine 5'-phosphate  (cytosol)
   Genes: WP_018157471.1

29. Dihydrofolate synthase, EC 6.3.2.17
   ATP + Dihydropteroate + L-Glutamate -> ADP + 7,8-Dihydrofolate + H+ + Phosphate  (cytosol)
   Genes: WP_018156425.1

30. Dihydrofolate reductase, EC 1.5.1.3
   7,8-Dihydrofolate + H+ + NADPH <-> NADP+ + 5,6,7,8-Tetrahydrofolate  (cytosol)
   Genes: WP_018156385.1

31. Gamma-glutamylcysteine synthetase, EC 6.3.2.2
   ATP + L-Cysteine + L-Glutamate -> ADP + Gamma-L-Glutamyl-L-cysteine + H+ + Phosphate  (cytosol)
   Genes: WP_018156583.1

32. Glutathione synthetase, EC 6.3.2.3
   ATP + Gamma-L-Glutamyl-L-cysteine + Glycine -> ADP + Reduced glutathione + H+ + Phosphate  (cytosol)

33. Glutathione oxidoreductase, EC 1.8.1.7
   Oxidized glutathione + H+ + NADPH <-> 2 Reduced glutathione + NADP+  (cytosol)
   Genes: WP_018155352.1

34. Glutamyl-tRNA synthetase, EC 6.1.1.24
   ATP + L-Glutamate + TRNA (Glu) -> AMP + L-Glutamyl-tRNA(Glu) + Diphosphate  (cytosol)
   Genes: WP_018155454.1

35. Glutamyl-tRNA reductase, EC 1.2.1.70
   L-Glutamyl-tRNA(Glu) + H+ + NADPH -> L-Glutamate 1-semialdehyde + NADP+ + TRNA (Glu)  (cytosol)
   Genes: WP_018157070.1

36. Glutamate-1-semialdehyde aminotransferase, EC 5.4.3.8
   L-Glutamate 1-semialdehyde <-> 5-Amino-4-oxopentanoate  (cytosol)
   Genes: WP_018157062.1

37. Porphobilinogen synthase, EC 4.2.1.24
   2 5-Amino-4-oxopentanoate -> H+ + 2 H2O + Porphobilinogen  (cytosol)
   Genes: WP_018157067.1

38. Hydroxymethylbilane synthase, EC 4.3.1.8
   H2O + 4 Porphobilinogen -> Hydroxymethylbilane + 4 Ammonium  (cytosol)
   Genes: WP_018157069.1

39. Uroporphyrinogen-III synthase, EC 4.2.1.75
   Hydroxymethylbilane -> H2O + Uroporphyrinogen III  (cytosol)
   Genes: WP_018157068.1

40. Uroporphyrinogen methyltransferase, EC 2.1.1.107
   2 S-Adenosyl-L-methionine + Uroporphyrinogen III -> 2 S-Adenosyl-L-homocysteine + Dihydrosirohydrochlorin + H+  (cytosol)
   Genes: WP_018157752.1

41. Sirohydrochlorin dehydrogenase (NAD), EC 1.3.1.76
   Dihydrosirohydrochlorin + NAD+ -> H+ + NADH + Sirohydrochlorin  (cytosol)
   Genes: WP_018157752.1

42. Sirohydrochlorin ferrochelatase, EC 4.99.1.4
   Fe2+ + Sirohydrochlorin -> 3 H+ + Siroheme  (cytosol)
   Genes: WP_018157752.1

43. SHCHD3
   Dihydrosirohydrochlorin + NAD+ -> H+ + NADH + Sirohydrochlorin 2  (cytosol)
   Genes: WP_018157752.1

44. Uroporphyrinogen decarboxylase (uroporphyrinogen III), EC 4.1.1.37
   4 H+ + Uroporphyrinogen III -> 4 CO2 + Coproporphyrinogen III  (cytosol)
   Genes: WP_018155998.1

45. Coproporphyrinogen oxidase (O2 required), EC 1.3.3.3
   Coproporphyrinogen III + 2 H+ + O2 -> 2 CO2 + 2 H2O + Protoporphyrinogen IX  (cytosol)
   Genes: WP_018155061.1

46. Protoporphyrinogen oxidase (aerobic), EC 1.3.3.4
   1.5 O2 + Protoporphyrinogen IX -> 3 H2O + Protoporphyrin  (cytosol)
   Genes: WP_018156604.1 or WP_083915604.1

47. Ferrochelatase, EC 4.99.1.1
   Fe2+ + Protoporphyrin -> 2 H+ + Protoheme  (cytosol)
   Genes: WP_018156028.1

48. O-Phospho-4-hydroxy-L-threonine:2-oxoglutarate aminotransferase, EC 2.6.1.52
   L-Glutamate + 2-Oxo-3-hydroxy-4-phosphobutanoate <-> 2-Oxoglutarate + O-Phospho-4-hydroxy-L-threonine  (cytosol)
   Genes: WP_018158163.1

49. 2-oxoglutarate decarboxylase, EC 4.1.1.71
   2-Oxoglutarate + H+ + Thiamine diphosphate -> CO2 + Succinate semialdehyde-thiamin diphosphate anion  (cytosol)
   Genes: WP_018157020.1

50. 2-succinyl-6-hydroxy-2,4-cyclohexadiene 1-carboxylate synthase
   Isochorismate + Succinate semialdehyde-thiamin diphosphate anion -> 2-Succinyl-6-hydroxy-2,4-cyclohexadiene-1-carboxylate + Pyruvate + Thiamine diphosphate  (cytosol)
   Genes: WP_018157020.1

51. O-succinylbenzoate-CoA synthase, EC 4.2.1.113
   2-Succinyl-6-hydroxy-2,4-cyclohexadiene-1-carboxylate -> H2O + O-Succinylbenzoate  (cytosol)
   Genes: WP_018157040.1

52. O-succinylbenzoate-CoA ligase, EC 6.2.1.26
   ATP + CoA + O-Succinylbenzoate -> AMP + Diphosphate + O-Succinylbenzoyl-CoA  (cytosol)

53. Naphthoate synthase, EC 4.1.3.36
   O-Succinylbenzoyl-CoA -> CoA + 1,4-Dihydroxy-2-naphthoate  (cytosol)
   Genes: WP_018157046.1

54. Acidphosphatase, EC 3.1.3.2
   2 H2O + Thiamine diphosphate -> H+ + 2 Phosphate + Thiamin  (cytosol)

55. Thiamine kinase, EC 2.7.1.89
   ATP + Thiamin -> ADP + H+ + Thiamin monophosphate  (cytosol)
   Genes: WP_018157128.1

56. Thiamine-phosphate kinase, EC 2.7.4.16
   ATP + Thiamin monophosphate -> ADP + Thiamine diphosphate  (cytosol)
   Genes: WP_018155469.1

57. Aspartate 1-decarboxylase, EC 4.1.1.15
   L-Aspartate + H+ -> Beta-Alanine + CO2  (cytosol)
   Genes: WP_018157348.1 or WP_018158122.1

58. Pantothenate synthase, EC 6.3.2.1
   Beta-Alanine + ATP + (R)-Pantoate -> AMP + H+ + (R)-Pantothenate + Diphosphate  (cytosol)
   Genes: WP_018155550.1

59. Pantothenate kinase, EC 2.7.1.33
   ATP + (R)-Pantothenate -> D-4'-Phosphopantothenate + ADP + H+  (cytosol)
   Genes: WP_018154992.1

60. Phosphopantothenate-cysteine ligase, EC 6.3.2.5
   D-4'-Phosphopantothenate + CTP + L-Cysteine -> N-((R)-4-Phosphopantothenoyl)-L-cysteine + CMP + H+ + Diphosphate  (cytosol)
   Genes: WP_018155716.1 or WP_083915530.1

61. Phosphopantothenoylcysteine decarboxylase, EC 4.1.1.36
   N-((R)-4-Phosphopantothenoyl)-L-cysteine + H+ -> CO2 + Pantetheine 4'-phosphate  (cytosol)
   Genes: WP_018155716.1 or WP_083915530.1

62. Pantetheine-phosphate adenylyltransferase, EC 2.7.7.3
   ATP + H+ + Pantetheine 4'-phosphate -> Dephospho-CoA + Diphosphate  (cytosol)
   Genes: WP_040385169.1

63. Dephospho-CoA kinase, EC 2.7.1.24
   ATP + Dephospho-CoA -> ADP + CoA + H+  (cytosol)
   Genes: WP_018155791.1

64. L-aspartate oxidase
   L-Aspartate + Ubiquinone-8 -> H+ + Iminoaspartate + Ubiquinol-8  (cytosol)
   Genes: WP_018155064.1

65. L-aspartate oxidase, EC 1.5.99
   L-Aspartate + Fumarate -> H+ + Iminoaspartate + Succinate  (cytosol)
   Genes: WP_018155064.1

66. L-aspartate oxidase, EC 1.4.3.16
   L-Aspartate + O2 -> H+ + Hydrogen peroxide + Iminoaspartate  (cytosol)
   Genes: WP_018155064.1

67. Cyclic pyranopterin monophosphate synthase, EC 4.1.99.18
   GTP + H2O -> Cyclic pyranopterin monophosphate + Diphosphate  (cytosol)
   Genes: (WP_018156061.1 and WP_018158190.1) or (WP_018157874.1 and WP_018158190.1)

68. Molybdopterin synthase
   Cyclic pyranopterin monophosphate + Cu2+ + 2 MoaD Protein with thiocarboxylate -> 5 H+ + 2 MoaD Protein with carboxylate + Molybdopterin  (cytosol)

69. Molybdopterin synthase sulfurylase
   ATP + H+ + MoaD Protein with carboxylate -> MoaD Protein with bound AMP + Diphosphate  (cytosol)

70. MoaD sulfuration (nadh, assumed)
   IscS with bound sulfur + MoaD Protein with bound AMP + NADH -> AMP + IscS sulfur acceptor protein + MoaD Protein with thiocarboxylate + NAD+  (cytosol)

71. ISC Cysteine desulfuration
   L-Cysteine + IscS sulfur acceptor protein -> L-Alanine + IscS with bound sulfur  (cytosol)
   Genes: WP_018156545.1

72. Molybdopterin adenylyltransferase, EC 2.7.7.75
   ATP + H+ + Molybdopterin -> Adenylated molybdopterin + Diphosphate  (cytosol)
   Genes: WP_040385391.1

73. Bis-molybdenum cofactor synthase
   Molybdenum cofactor + Adenylated molybdopterin -> AMP + Bis-molybdenum cofactor + Cu2+  (cytosol)
   Genes: WP_026181364.1

74. Bis-molybdopterin guanine dinucleotide synthase (single GDP)
   Bis-molybdenum cofactor + GTP + H+ -> Bis-molybdopterin mono-guanine dinucleotide + Diphosphate  (cytosol)

75. Bis-molybdopterin guanine dinucleotide synthase
   Bis-molybdopterin mono-guanine dinucleotide + GTP + H+ -> Bis-molybdopterin guanine dinucleotide + Diphosphate  (cytosol)

76. Molybdenum cofactor synthase
   2 H+ + Molybdate + Adenylated molybdopterin -> AMP + Cu2+ + H2O + Molybdenum cofactor  (cytosol)
   Genes: WP_026181364.1

77. 3,4-Dihydroxy-2-butanone-4-phosphate synthase, EC 4.1.99.12
   D-Ribulose 5-phosphate -> 3,4-dihydroxy-2-butanone 4-phosphate + Formate + H+  (cytosol)
   Genes: WP_018155726.1

78. Riboflavin synthase, EC 2.5.1.78
   4-(1-D-Ribitylamino)-5-aminouracil + 3,4-dihydroxy-2-butanone 4-phosphate -> 6,7-Dimethyl-8-(1-D-ribityl)lumazine + 2 H2O + Phosphate  (cytosol)
   Genes: WP_018155724.1 and WP_018155727.1

79. Riboflavin synthase, EC 2.5.1.9
   2 6,7-Dimethyl-8-(1-D-ribityl)lumazine -> 4-(1-D-Ribitylamino)-5-aminouracil + Riboflavin  (cytosol)
   Genes: WP_018155724.1 and WP_018155727.1

80. Riboflavin kinase, EC 2.7.1.26
   ATP + Riboflavin -> ADP + FMN + H+  (cytosol)
   Genes: WP_018155634.1 or WP_018156128.1

81. FMN adenylyltransferase, EC 2.7.7.2
   ATP + FMN + H+ -> FAD + Diphosphate  (cytosol)
   Genes: WP_018155634.1

82. FMN reductase, EC 1.5.1.42
   FMN + H+ + NADH -> Reduced FMN + NAD+  (cytosol)
   Genes: WP_018155886.1 or WP_018156475.1 or WP_018157668.1

83. FMN reductase, EC 1.5.1.39
   FMN + H+ + NADPH -> Reduced FMN + NADP+  (cytosol)
   Genes: WP_018155886.1 or WP_018157668.1

84. Erythrose 4-phosphate dehydrogenase, EC 1.2.1.72
   D-Erythrose 4-phosphate + H2O + NAD+ <-> 4-Phospho-D-erythronate + 2 H+ + NADH  (cytosol)

85. Erythronate 4-phosphate (4per) dehydrogenase, EC 1.1.1.290
   4-Phospho-D-erythronate + NAD+ <-> H+ + NADH + 2-Oxo-3-hydroxy-4-phosphobutanoate  (cytosol)

86. FAD reductase, EC 1.5.1.45
   FAD + H+ + NADH -> FADH2 + NAD+  (cytosol)
   Genes: WP_018155396.1

87. GDP diphosphokinase, EC 2.7.6.5
   ATP + GDP -> AMP + H+ + Guanosine 3',5'-bis(diphosphate)  (cytosol)

88. Guanosine-3',5'-bis(diphosphate) 3'-diphosphatase, EC 3.1.7.2
   H2O + Guanosine 3',5'-bis(diphosphate) -> GDP + Diphosphate  (cytosol)
   Genes: WP_018158245.1

89. Glutathione hydralase (periplasmic), EC 3.4.19, 3.4.19.13
   Reduced glutathione + H2O -> Cys-Gly + L-Glutamate  (periplasm)
   Genes: WP_018156583.1

90. GTP cyclohydrolase I, EC 3.5.4.16
   GTP + H2O -> 2-Amino-4-hydroxy-6-(erythro-1,2,3-trihydroxypropyl)dihydropteridine triphosphate + Formate + H+  (cytosol)
   Genes: WP_018157160.1

91. Dihydroneopterin triphosphate pyrophosphatase, EC 3.6.1.67
   2-Amino-4-hydroxy-6-(erythro-1,2,3-trihydroxypropyl)dihydropteridine triphosphate + H2O -> Dihydroneopterin monophosphate + H+ + Diphosphate  (cytosol)
   Genes: WP_018155669.1 or WP_018155836.1 or WP_018156154.1 or WP_018157746.1 or WP_018157933.1

92. Dihydroneopterin monophosphate dephosphorylase, EC 3.6.1.-
   Dihydroneopterin monophosphate + H2O -> Dihydroneopterin + Phosphate  (cytosol)
   Genes: WP_018156154.1 or WP_018157424.1 or WP_018157933.1

93. GTP cyclohydrolase II (25drapp), EC 3.5.4.25
   GTP + 3 H2O -> 2,5-Diamino-6-(ribosylamino)-4-(3H)-pyrimidinone 5'-phosphate + Formate + 2 H+ + Diphosphate  (cytosol)
   Genes: WP_018155726.1

94. Diaminohydroxyphosphoribosylaminopryrimidine deaminase (25drapp), EC 3.5.4.26
   2,5-Diamino-6-(ribosylamino)-4-(3H)-pyrimidinone 5'-phosphate + H+ + H2O -> 5-Amino-6-(5'-phosphoribosylamino)uracil + Ammonium  (cytosol)
   Genes: WP_018155723.1

95. 5-amino-6-(5-phosphoribosylamino)uracil reductase, EC 1.1.1.193
   5-Amino-6-(5'-phosphoribosylamino)uracil + H+ + NADPH -> 5-Amino-6-(5'-phosphoribitylamino)uracil + NADP+  (cytosol)
   Genes: WP_018155966.1

96. Pyrimidine phosphatase, EC 3.1.3.-
   5-Amino-6-(5'-phosphoribitylamino)uracil + H2O -> 4-(1-D-Ribitylamino)-5-aminouracil + Phosphate  (cytosol)

97. GTP diphosphokinase, EC 2.7.6.5
   ATP + GTP -> AMP + Guanosine 3'-diphosphate 5'-triphosphate + H+  (cytosol)
   Genes: WP_018154923.1 or WP_040385251.1

98. Guanosine 3'-diphosphate 5'-triphosphate 3'-diphosphatase, EC 3.1.7.2
   Guanosine 3'-diphosphate 5'-triphosphate + H2O -> GTP + Diphosphate  (cytosol)
   Genes: WP_018158245.1

99. Hydroxyethylthiazole kinase, EC 2.7.1.50
   4-Methyl-5-(2-hydroxyethyl)-thiazole + ATP -> 4-Methyl-5-(2-phosphoethyl)-thiazole + ADP + H+  (cytosol)
   Genes: WP_018155396.1

100. Thiamine-phosphate diphosphorylase, EC 2.5.1.3
   2-Methyl-4-amino-5-hydroxymethylpyrimidine diphosphate + 4-Methyl-5-(2-phosphoethyl)-thiazole + H+ -> Diphosphate + Thiamin monophosphate  (cytosol)
   Genes: WP_018155397.1

101. Hydroxymethylpyrimidine kinase (ATP), EC 2.7.1.49
   4-Amino-5-hydroxymethyl-2-methylpyrimidine + ATP -> 4-Amino-2-methyl-5-phosphomethylpyrimidine + ADP + H+  (cytosol)
   Genes: WP_018155397.1 or WP_018155398.1 or WP_018157471.1

102. Phosphomethylpyrimidine kinase, EC 2.7.4.7
   4-Amino-2-methyl-5-phosphomethylpyrimidine + ATP -> 2-Methyl-4-amino-5-hydroxymethylpyrimidine diphosphate + ADP  (cytosol)
   Genes: WP_018155397.1 or WP_018155398.1

103. Isochorismate synthase, EC 5.4.4.2
   Chorismate <-> Isochorismate  (cytosol)
   Genes: WP_018157016.1

104. Isochorismatase, EC 3.3.2.1
   H2O + Isochorismate -> 2,3-Dihydro-2,3-dihydroxybenzoate + Pyruvate  (cytosol)

105. 2,3-dihydro-2,3-dihydroxybenzoate dehydrogenase, EC 1.3.1.28
   2,3-Dihydro-2,3-dihydroxybenzoate + NAD+ <-> 2,3-Dihydroxybenzoate + H+ + NADH  (cytosol)
   Genes: WP_018157981.1

106. 2,3-dihydroxybenzoate adenylate synthase, EC 2.7.7.58
   2,3-Dihydroxybenzoate + ATP + H+ -> (2,3-Dihydroxybenzoyl)adenylate + Diphosphate  (cytosol)
   Genes: WP_018155325.1 or WP_018157651.1

107. Enterochelin synthase
   3 (2,3-Dihydroxybenzoyl)adenylate + 3 L-seryl-AMP -> 6 AMP + Enterochelin + 9 H+  (cytosol)
   Genes: WP_018155853.1

108. 2,3-dihydroxybenzoate adenylate synthase, EC 2.7.7.58
   2,3-Dihydroxybenzoate + ATP -> (2,3-Dihydroxybenzoyl)adenylate + Diphosphate  (cytosol)
   Genes: WP_018155325.1

109. 3-methyl-2-oxobutanoate hydroxymethyltransferase, EC 2.1.2.11
   3-Methyl-2-oxobutanoate + H2O + 5,10-Methylenetetrahydrofolate -> 2-Dehydropantoate + 5,6,7,8-Tetrahydrofolate  (cytosol)
   Genes: WP_018155551.1

110. 2-dehydropantoate 2-reductase, EC 1.1.1.169
   2-Dehydropantoate + H+ + NADPH -> NADP+ + (R)-Pantoate  (cytosol)
   Genes: WP_018156500.1

111. NAD diphosphatase, EC 3.6.1.9
   H2O + NAD+ -> AMP + 2 H+ + NMN  (cytosol)
   Genes: WP_018156541.1 or WP_083915617.1

112. NMN nucleosidase, EC 3.2.2.14
   H2O + NMN -> H+ + Nicotinamide + Alpha-D-Ribose 5-phosphate  (cytosol)

113. Nicotinamidase, EC 3.5.1.19
   H2O + Nicotinamide -> Nicotinate + Ammonium  (cytosol)
   Genes: WP_018155449.1

114. NAD kinase, EC 2.7.1.23
   ATP + NAD+ -> ADP + H+ + NADP+  (cytosol)
   Genes: WP_018155661.1

115. Ribosylnicotinamide kinase, EC 2.7.1.22
   ATP + N Ribosylnicotinamide C11H15N2O5 -> ADP + H+ + NMN  (cytosol)
   Genes: WP_018156117.1

116. (L-seryl)adenylate synthase
   ATP + H+ + L-Serine <-> Diphosphate + L-seryl-AMP  (cytosol)
   Genes: WP_018154959.1

Genes: WP_018155692.1, WP_018155960.1, WP_018157509.1, WP_018157735.1, WP_018155966.1, WP_018157348.1, WP_018158122.1, WP_018155064.1, WP_026181364.1, WP_018158229.1, WP_018156061.1, WP_018158190.1, WP_018157874.1, WP_018155061.1, WP_018155726.1, WP_018157981.1, WP_018155325.1, WP_018157651.1, WP_018156385.1, WP_018156425.1, WP_018157052.1, WP_018155723.1, WP_018156163.1, WP_018157000.1, WP_026181000.1, WP_051080219.1, WP_018156154.1, WP_018157424.1, WP_018157933.1, WP_018155669.1, WP_018155836.1, WP_018157746.1, WP_018155791.1, WP_018156500.1, WP_018155602.1, WP_040385511.1, WP_018155853.1, WP_018155396.1, WP_018156028.1, WP_018155634.1, WP_018155886.1, WP_018156475.1, WP_018157668.1, WP_018157062.1, WP_018158245.1, WP_018156583.1, WP_018157070.1, WP_018155454.1, WP_018155003.1, WP_018155352.1, WP_018157160.1, WP_018154923.1, WP_040385251.1, WP_018157069.1, WP_018155397.1, WP_018155398.1, WP_018157471.1, WP_040385032.1, WP_018157016.1, WP_018156545.1, WP_040385171.1, WP_018158083.1, WP_018156987.1, WP_018158082.1, WP_018155551.1, WP_040385391.1, WP_018156541.1, WP_083915617.1, WP_018155661.1, WP_018155449.1, WP_018155063.1, WP_018157046.1, WP_018158163.1, WP_018157020.1, WP_018155550.1, WP_018156816.1, WP_018158166.1, WP_018156493.1, WP_018157367.1, WP_018154992.1, WP_018157067.1, WP_018155716.1, WP_083915530.1, WP_018156604.1, WP_083915604.1, WP_040385169.1, WP_018155065.1, WP_018156128.1, WP_018155724.1, WP_018155727.1, WP_018156117.1, WP_018154959.1, WP_018157752.1, WP_018157040.1, WP_018157128.1, WP_018155469.1, WP_018157068.1, WP_018155998.1